A KEGG organism pathway
Organism: Azospirillum brasilense Az39 (Prokaryotes > Bacteria > Alphaproteobacteria > Azospirillum)
The steps and any description are KEGG's general ones. This genome's genes are matched to them by orthology.

Genes
- ABAZ39_05660: transcription-repair coupling factor [K03723; EC 5.6.2.4]
- ABAZ39_26185: hypothetical protein [K03723; EC 5.6.2.4]
- ABAZ39_16825: excinuclease ABC subunit A [K03701]
- ABAZ39_19740: excinuclease ABC subunit B [K03702]
- ABAZ39_06895: excinuclease ABC subunit C [K03703]
- ABAZ39_15785: excinuclease ABC subunit C [K03703]
- ABAZ39_02675: DNA helicase II [K03657; EC 5.6.2.4]
- ABAZ39_02750: NAD-dependent DNA ligase LigA [K01972; EC 6.5.1.2]

This pathway is Nucleotide excision repair - Azospirillum brasilense Az39.
KEGG pathway abq03420
Class: Genetic Information Processing > Replication and repair
